# Predicted complex HCN1-HCN3-HCN4
Organism: Homo sapiens
Complex Portal accession: CPX-15579

Components:
- HCN1 (Potassium/sodium hyperpolarization-activated cyclic nucleotide-gated channel 1, UniProt O60741)
- HCN3 (Potassium/sodium hyperpolarization-activated cyclic nucleotide-gated channel 3, UniProt Q9P1Z3)
- HCN4 (Potassium/sodium hyperpolarization-activated cyclic nucleotide-gated channel 4, UniProt Q9Y3Q4)

hu.MAP: huMAP3_15275.1
Evidence: machine learning method evidence used in automatic assertion (ECO:0008004)